A KEGG organism pathway
Organism: Achromobacter ruhlandii SCCH3:ACH 33-1365
Derived from the reference map by orthology, which does not show that the pathway is active here.
Only part of this genome's gene assignments is listed here.

## Reactions
1-Hydroxymethylnaphthalene => 1-Naphthaldehyde. 1-Hydroxymethylnaphthalene + NAD+ <=> 1-Naphthaldehyde + NADH + H+ (R06917, EC 1.1.1.1). Catalysed by S-(hydroxymethyl)glutathione dehydrogenase / alcohol dehydrogenase: AruCF_5422.
(2-Naphthyl)methanol => 2-Naphthaldehyde. (2-Naphthyl)methanol + NAD+ <=> 2-Naphthaldehyde + NADH + H+ (R06927, EC 1.1.1.1). Catalysed by S-(hydroxymethyl)glutathione dehydrogenase / alcohol dehydrogenase: AruCF_5422.

Name of this pathway: Naphthalene degradation - Achromobacter ruhlandii SCCH3:ACH 33-1365
KEGG pathway aruh00626
Class: Metabolism > Xenobiotics biodegradation and metabolism
